A KEGG organism pathway
Organism: Alloalcanivorax dieselolei (Prokaryotes > Bacteria > other Gammaproteobacteria > Alloalcanivorax)
Projected from a reference pathway through KEGG orthologs, so not all of it need apply to this organism.

Reaction sequence 1 (genes listed for only part of it):
1) D-Glyceraldehyde 3-phosphate + Pyruvate <=> 1-Deoxy-D-xylulose 5-phosphate. Pyruvate + D-Glyceraldehyde 3-phosphate <=> 1-Deoxy-D-xylulose 5-phosphate + CO2 (R05636, EC 2.2.1.7). Catalysed by 1-deoxy-D-xylulose-5-phosphate synthase: dxs (B5T_00866).
2) 1-Deoxy-D-xylulose 5-phosphate => 2-C-Methyl-D-erythritol 4-phosphate. 2-C-Methyl-D-erythritol 4-phosphate + NADP+ <=> 1-Deoxy-D-xylulose 5-phosphate + NADPH + H+ (R05688, EC 1.1.1.267). Catalysed by 1-deoxy-D-xylulose-5-phosphate reductoisomerase: dxr (B5T_01927).
3) 2-C-Methyl-D-erythritol 4-phosphate => 4-(Cytidine 5'-diphospho)-2-C-methyl-D-erythritol. 2-C-Methyl-D-erythritol 4-phosphate + CTP <=> 4-(Cytidine 5'-diphospho)-2-C-methyl-D-erythritol + Diphosphate (R05633, EC 2.7.7.60). Catalysed by 2-C-methyl-D-erythritol 4-phosphate cytidylyltransferase: ispD (B5T_01945).
4) 4-(Cytidine 5'-diphospho)-2-C-methyl-D-erythritol => 2-Phospho-4-(cytidine 5'-diphospho)-2-C-methyl-D-erythritol. 4-(Cytidine 5'-diphospho)-2-C-methyl-D-erythritol + ATP <=> 2-Phospho-4-(cytidine 5'-diphospho)-2-C-methyl-D-erythritol + ADP (R05634, EC 2.7.1.148). Catalysed by 4-diphosphocytidyl-2-C-methyl-D-erythritol kinase: ispE (B5T_03629).
5) 2-Phospho-4-(cytidine 5'-diphospho)-2-C-methyl-D-erythritol => 2-C-Methyl-D-erythritol 2,4-cyclodiphosphate. 2-Phospho-4-(cytidine 5'-diphospho)-2-C-methyl-D-erythritol <=> 2-C-Methyl-D-erythritol 2,4-cyclodiphosphate + CMP (R05637, EC 4.6.1.12). Catalysed by 2-C-methyl-D-erythritol 2,4-cyclodiphosphate synthase: ispF (B5T_01946).
6) 2-C-Methyl-D-erythritol 2,4-cyclodiphosphate => 1-Hydroxy-2-methyl-2-butenyl 4-diphosphate. 2-C-Methyl-D-erythritol 2,4-cyclodiphosphate + 2 Reduced ferredoxin <=> 1-Hydroxy-2-methyl-2-butenyl 4-diphosphate + H2O + 2 Oxidized ferredoxin (R08689, EC 1.17.7.1). Catalysed by (E)-4-hydroxy-3-methylbut-2-enyl-diphosphate synthase: ispG (B5T_01194). Alternatively: 1-Hydroxy-2-methyl-2-butenyl 4-diphosphate + H2O + Oxidized flavodoxin <=> 2-C-Methyl-D-erythritol 2,4-cyclodiphosphate + Reduced flavodoxin (R10859, EC 1.17.7.3). Catalysed by (E)-4-hydroxy-3-methylbut-2-enyl-diphosphate synthase: ispG.
7) 1-Hydroxy-2-methyl-2-butenyl 4-diphosphate => Isopentenyl diphosphate. 1-Hydroxy-2-methyl-2-butenyl 4-diphosphate + 2 Reduced ferredoxin + 2 H+ <=> Isopentenyl diphosphate + 2 Oxidized ferredoxin + H2O (R05884, EC 1.17.7.4). Catalysed by 4-hydroxy-3-methylbut-2-en-1-yl diphosphate reductase: lytB (B5T_03719).
8) Isopentenyl diphosphate <=> Dimethylallyl diphosphate. Reaction R01123. No gene is listed for this step.

Further reactions:
* Acetyl-CoA <=> Acetoacetyl-CoA. 2 Acetyl-CoA <=> CoA + Acetoacetyl-CoA (R00238, EC 2.3.1.16, 2.3.1.9). Catalysed by acetyl-CoA C-acetyltransferase: B5T_00675, B5T_00698, B5T_01459, B5T_02068, fadA (B5T_02906), atoB (B5T_03038), fadAx (B5T_03372), B5T_01614.
* (S)-3-Hydroxy-3-methylglutaryl-CoA <=> (R)-Mevalonate. (R)-Mevalonate + CoA + 2 NAD+ <=> (S)-3-Hydroxy-3-methylglutaryl-CoA + 2 NADH + 2 H+ (R02081, EC 1.1.1.88). Catalysed by hydroxymethylglutaryl-CoA reductase: B5T_00170.
* trans-Anhydromevalonate 5-phosphate => Isopentenyl phosphate. trans-Anhydromevalonate 5-phosphate <=> Isopentenyl phosphate + CO2 (R12895, EC 4.1.1.126). Catalysed by flavin prenyltransferase: B5T_01060, B5T_02867.
* 1-Hydroxy-2-methyl-2-butenyl 4-diphosphate => Dimethylallyl diphosphate. Dimethylallyl diphosphate + 2 Oxidized ferredoxin + H2O <=> 1-Hydroxy-2-methyl-2-butenyl 4-diphosphate + 2 Reduced ferredoxin + 2 H+ (R08210, EC 1.17.7.4). Catalysed by 4-hydroxy-3-methylbut-2-en-1-yl diphosphate reductase: lytB.
* trans,trans-Farnesyl diphosphate => di-trans,poly-cis-Undecaprenyl diphosphate. trans,trans-Farnesyl diphosphate + 8 Isopentenyl diphosphate <=> di-trans,poly-cis-Undecaprenyl diphosphate + 8 Diphosphate (R06447, EC 2.5.1.31). Catalysed by undecaprenyl diphosphate synthase: uppS (B5T_01925).
* trans,trans-Farnesyl diphosphate => all-trans-Octaprenyl diphosphate. trans,trans-Farnesyl diphosphate + 5 Isopentenyl diphosphate <=> all-trans-Octaprenyl diphosphate + 5 Diphosphate (R09248, EC 2.5.1.90). Catalysed by octaprenyl-diphosphate synthase: B5T_03730.

The pathway described above: Terpenoid backbone biosynthesis - Alloalcanivorax dieselolei
KEGG pathway adi00900
Class: Metabolism > Metabolism of terpenoids and polyketides

Terpenoids, also known as isoprenoids, are a large class of natural products consisting of isoprene (C5) units. There are two biosynthetic pathways, the mevalonate pathway and the non-mevalonate pathway or the MEP/DOXP pathway, for the terpenoid building blocks: isopentenyl diphosphate (IPP) and dimethylallyl diphosphate (DMAPP). The action of prenyltransferases then generates higher-order building blocks: geranyl diphosphate (GPP), farsenyl diphosphate (FPP), and geranylgeranyl diphosphate (GGPP), which are the precursors of monoterpenoids (C10), sesquiterpenoids (C15), and diterpenoids (C20), respectively. Condensation of these building blocks gives rise to the precursors of sterols (C30) and carotenoids (C40). The MEP/DOXP pathway is absent in higher animals and fungi, but in green plants the MEP/DOXP and mevalonate pathways co-exist in separate cellular compartments. The MEP/DOXP pathway, operating in the plastids, is responsible for the formation of essential oil monoterpenes and linalyl acetate, some sesquiterpenes, diterpenes, and carotenoids and phytol. The mevalonate pathway, operating in the cytosol, gives rise to triterpenes, sterols, and most sesquiterpenes.
